Protoporphyrin-IX biosynthesis in Aleadryas rufinucha

Class: Porphyrin-containing compound metabolism. Proteins placed by automatic annotation (unreviewed entries).

Sub-pathway: 5-aminolevulinate from glycine
Step 1 of 1: 5-aminolevulinate synthase (EC 2.3.1.37). Genes: Alas1 (ALERUF_R00730, A0A7K8H9E9)
  succinyl-CoA + glycine + H(+) = 5-aminolevulinate + CO2 + CoA [RHEA:12921]

Sub-pathway: coproporphyrinogen-III from 5-aminolevulinate
Step 1 of 4: porphobilinogen synthase (EC 4.2.1.24). Genes: Alad (ALERUF_R14428, A0A7K8I9D3)
  2 5-aminolevulinate = porphobilinogen + 2 H2O + H(+) [RHEA:24064]
Step 2 of 4: hydroxymethylbilane synthase (EC 2.5.1.61). Genes: Hmbs (ALERUF_R07516, A0A7K8HMR1)
  4 porphobilinogen + H2O = hydroxymethylbilane + 4 NH4(+) [RHEA:13185]
Step 3 of 4: uroporphyrinogen-III synthase (EC 4.2.1.75). Genes: Uros (ALERUF_R00651, A0A7K8HMH3)
  hydroxymethylbilane = uroporphyrinogen III + H2O [RHEA:18965]
Step 4 of 4: uroporphyrinogen decarboxylase (EC 4.1.1.37). Genes: Urod (ALERUF_R09977, A0A7K8HSJ0)
  uroporphyrinogen III + 4 H(+) = coproporphyrinogen III + 4 CO2 [RHEA:19865]
  uroporphyrinogen I + 4 H(+) = coproporphyrinogen I + 4 CO2 [RHEA:31239]
